Aromatic amino acid biosynthesis in Leifsonia xyli sub cynodontis DSM 46306

Genome GCF_000470775.1 (Actinomycetota); 16 of 23 orthologous groups present.

- AroG2, 3-deoxy-D-arabino-heptulosonate 7-phosphate (DAHP) synthase (COG3200; EC 2.5.1.54): O159_RS07485 (WP_043994135.1, 441 aa)
- AroB, 3-dehydroquinate synthetase (COG0337; EC 4.2.3.4): O159_RS05295 (WP_021754718.1, 359 aa)
- AroQ, 3-dehydroquinate dehydratase (COG0757; EC 4.2.1.10): O159_RS05305 (WP_021754720.1, 145 aa)
- AroE, Shikimate 5-dehydrogenase (COG0169; EC 1.1.1.25): O159_RS13880 (WP_021754715.1, 486 aa)
- AroK, Shikimate kinase (COG0703; EC 2.7.1.71): O159_RS05290 (WP_043993540.1, 182 aa)
- AroA, 5-enolpyruvylshikimate-3-phosphate synthase (COG0128; EC 2.5.1.19): O159_RS10000 (WP_021755691.1, 454 aa)
- AroC, Chorismate synthase (COG0082; EC 4.2.3.5): O159_RS05285 (WP_021754716.1, 402 aa)
- PheA, Chorismate mutase (COG1605; EC 5.4.99.5): O159_RS12665 (WP_021756174.1, 104 aa), O159_RS14155 (WP_169725684.1, 172 aa)
- PheA2, Prephenate dehydratase (COG0077; EC 4.2.1.51): O159_RS11560 (WP_021755968.1, 327 aa)
- TyrA, Prephenate dehydrogenase (COG0287; EC 1.3.1.12): O159_RS09595 (WP_021755606.1, 362 aa)
- TrpE, Anthranilate/para-aminobenzoate synthases component I (COG0147): O159_RS05530 (WP_021754758.1, 514 aa), O159_RS06505 (WP_043993592.1, 485 aa)
- PabA, Anthranilate/para-aminobenzoate synthase component II (glutamine amidotransferase) (COG0512): O159_RS00115 (WP_021753753.1, 212 aa)
- TrpD, Anthranilate phosphoribosyltransferase glycosyltransferase domain (COG0547; EC 2.4.2.18): O159_RS07275 (WP_021755113.1, 352 aa)
- TrpC, Indole-3-glycerol phosphate synthase (COG0134; EC 4.1.1.48): O159_RS05545 (WP_043994064.1, 256 aa)
- TrpA, Tryptophan synthase alpha chain (COG0159; EC 4.2.1.20): O159_RS05555 (WP_021754763.1, 261 aa)
- TrpB, Tryptophan synthase beta chain (COG0133; EC 4.2.1.20): O159_RS05550 (WP_021754762.1, 403 aa)
Not found in this genome: AroGA (COG2876), AroG1 (COG0722), AroD (COG0710), AroK2 (COG1685), AroH (COG4401), TrpF (COG0135), TrpB2 (COG1350)
